Organism: Magnolia biondii
Source: MapMan bin assignment (PLAZA 5.0)

Genes assigned to this bin (1):
- MBI02_g32311_MAGBIO

MapMan bin: Cell cycle organisation > organellar DNA replication > DNA primase and helicase (TWINKLE)
Identifier: 13.5.2
Parent bin: Cell cycle organisation > organellar DNA replication
